Tetrahydrofolate biosynthesis in Solilutibacter pythonis

Class: Cofactor biosynthesis. Proteins placed by automatic annotation (unreviewed entries).

Sub-pathway: 2-amino-4-hydroxy-6-hydroxymethyl-7,8-dihydropteridine diphosphate from 7,8-dihydroneopterin triphosphate
Step 3 of 4: dihydroneopterin aldolase (EC 4.1.2.25); 7,8-dihydroneopterin epimerase (EC 5.1.99.8). Genes: folB (EBB59_11220, A0A3M2HN87)
  7,8-dihydroneopterin = 6-hydroxymethyl-7,8-dihydropterin + glycolaldehyde [RHEA:10540]
  7,8-dihydroneopterin = 7,8-dihydromonapterin [RHEA:45328]

Sub-pathway: 7,8-dihydrofolate from 2-amino-4-hydroxy-6-hydroxymethyl-7,8-dihydropteridine diphosphate and 4-aminobenzoate
Step 1 of 2: dihydropteroate synthase (EC 2.5.1.15). Genes: folP (EBB59_11835, A0A3M2HQ10)
  (7,8-dihydropterin-6-yl)methyl diphosphate + 4-aminobenzoate = 7,8-dihydropteroate + diphosphate [RHEA:19949]
Step 2 of 2: tetrahydrofolate synthase (EC 6.3.2.17); dihydrofolate synthase (EC 6.3.2.12). Genes: EBB59_04735 (A0A3M2HV01)
  (6S)-5,6,7,8-tetrahydrofolyl-(gamma-L-Glu)(n) + L-glutamate + ATP = (6S)-5,6,7,8-tetrahydrofolyl-(gamma-L-Glu)(n+1) + ADP + phosphate + H(+) [RHEA:10580]
  7,8-dihydropteroate + L-glutamate + ATP = 7,8-dihydrofolate + ADP + phosphate + H(+) [RHEA:23584]
  10-formyltetrahydrofolyl-(gamma-L-Glu)(n) + L-glutamate + ATP = 10-formyltetrahydrofolyl-(gamma-L-Glu)(n+1) + ADP + phosphate + H(+) [RHEA:51904]
  (6R)-5,10-methylenetetrahydrofolyl-(gamma-L-Glu)(n) + L-glutamate + ATP = (6R)-5,10-methylenetetrahydrofolyl-(gamma-L-Glu)(n+1) + ADP + phosphate + H(+) [RHEA:51912]

Sub-pathway: 5,6,7,8-tetrahydrofolate from 7,8-dihydrofolate
Step 1 of 1: dihydrofolate reductase (EC 1.5.1.3). Genes: EBB59_04605 (A0A3M2HUY4)
  (6S)-5,6,7,8-tetrahydrofolate + NADP(+) = 7,8-dihydrofolate + NADPH + H(+) [RHEA:15009]

Not placed at a step:
Other members. Genes: folK (EBB59_11225, A0A3M2HH33), folK (EBB59_07265, A0A3M2I1F1)
